Gut microbiome atlas model msp_0435: Citrate cycle (TCA cycle)
Organism: unclassified Oscillibacter (metagenomic species pangenome msp_0435)
9 reactions.
The model file names no subsystems; reactions are grouped by the subsystem or pathway that their identifiers have in BiGG, VMH, KEGG or MetaCyc, so a group may be only a fragment of its pathway.

1. Oxalosuccinate:NADP+ oxidoreductase (decarboxylating) (rxn00199), EC 1.1.1.42
   H+ + Oxalosuccinate → CO2 + 2-Oxoglutarate  (cytosol)

2. 2-oxoglutarate:ferredoxin oxidoreductase (decarboxylating) (rxn14048), EC 1.2.7.3
   CoA + 2-Oxoglutarate + 2 Oxidizedferredoxin → CO2 + 2 H+ + Succinyl-CoA + 2 Reducedferredoxin  (cytosol)

3. Pyruvate:carbon-dioxide ligase (ADP-forming) (rxn00250), EC 6.4.1.1
   ATP + Pyruvate + H2CO3 ⇌ ADP + Phosphate + Oxaloacetate + H+  (cytosol)

4. Citrate oxaloacetate-lyase ((pro-3S)-CH2COO- -> acetyl-CoA) (rxn00256), EC 2.3.3.1, 2.3.3.3, 4.1.3.7
   H2O + Acetyl-CoA + Oxaloacetate → CoA + H+ + Citrate  (cytosol)

5. citrate hydro-lyase (rxn00974), EC 4.2.1.3, 4.2.1.4
   Citrate ⇌ H2O + cis-Aconitate  (cytosol)

6. isocitrate hydro-lyase (rxn01388), EC 4.2.1.3
   Isocitrate ⇌ H2O + cis-Aconitate  (cytosol)

7. (S)-Malate hydro-lyase (rxn00799), EC 4.2.1.2
   L-Malate ⇌ H2O + Fumarate  (cytosol)

8. Succinate:ubiquinone oxidoreductase (rxn06109), EC 1.3.5.1
   Succinate + Q ⇌ Fumarate + QH2  (cytosol)

9. Isocitrate:NADP+ oxidoreductase (decarboxylating) (rxn01387), EC 1.1.1.42
   NADPH + H+ + Oxalosuccinate → NADP + Isocitrate  (cytosol)